One subsystem of KBase model GCF_001652565.1, a genome-scale metabolic model of Shinella sp. HZN7: 13 reactions and 25 genes.
The model file names no subsystems; reactions are grouped by the subsystem or pathway that their identifiers have in BiGG, VMH, KEGG or MetaCyc, so a group may be only a fragment of its pathway.

- L-Glutamine + Chorismate <=> L-Glutamate + ADC in the cytosol. chorismate:L-glutamine aminotransferase (EC 2.6.1.85), encoded by shn_RS13160 or shn_RS13160 or shn_RS15275.
- ATP + L-Glutamate + Dihydropteroate => ADP + Phosphate + H+ + Dihydrofolate in the cytosol. 7,8-dihydropteroate:L-glutamate ligase (ADP-forming) (EC 6.3.2.12, 6.3.2.17), encoded by shn_RS20095.
- ATP + L-Glutamate + Tetrahydrofolate => ADP + Phosphate + H+ + THF-L-glutamate in the cytosol. Tetrahydrofolate:L-glutamate gamma-ligase (ADP-forming) (EC 6.3.2.17), encoded by shn_RS20095.
- ADC => Pyruvate + H+ + ABEE in the cytosol. 4-amino-4-deoxychorismate pyruvate-lyase (EC 4.1.3.38), encoded by shn_RS15280.
- ABEE + 2-Amino-4-hydroxy-6-hydroxymethyl-7-8-dihydropteridinediphosphate => PPi + H+ + Dihydropteroate in the cytosol. 2-amino-4-hydroxy-6-hydroxymethyl-7,8-dihydropteridine-diphosphate:4-aminobenzoate 2-amino-4-hydroxydihydropteridine-6-methenyltransferase (EC 2.5.1.15), encoded by shn_RS09825.
- ABEE + 6-hydroxymethyl dihydropterin <=> H2O + Dihydropteroate in the cytosol. 2-amino-4-hydroxy-6-hydroxymethyl-7,8-dihydropteridine:4-aminobenzoate 2-amino-4-hydroxydihydropteridine-6-methenyltransferase (EC 2.5.1.15), encoded by shn_RS09825.
- H2O + GTP => Formamidopyrimidine nucleoside triphosphate in the cytosol. GTP 8,9-hydrolase (EC 3.5.4.16), encoded by shn_RS08385.
- H2O + Formamidopyrimidine nucleoside triphosphate <=> Formate + H+ + 2,5-Diaminopyrimidine nucleoside triphosphate in the cytosol. formamidopyrimidine nucleoside triphosphate amidohydrolase (EC 3.5.4.16), encoded by shn_RS08385.
- 2,5-Diaminopyrimidine nucleoside triphosphate <=> 2,5-Diamino-6-(5'-triphosphoryl-3',4'-trihydroxy-2'-oxopentyl)- amino-4-oxopyrimidine in the cytosol. 2,5-Diaminopyrimidine nucleoside triphosphate mutase (EC 3.5.4.16), encoded by shn_RS08385.
- 2,5-Diamino-6-(5'-triphosphoryl-3',4'-trihydroxy-2'-oxopentyl)- amino-4-oxopyrimidine => H2O + 7,8-Dihydroneopterin 3'-triphosphate in the cytosol. 2-Amino-4-hydroxy-6-(erythro-1,2,3-trihydroxypropyl) dihydropteridine triphosphate hydrolase (EC 3.5.4.16), encoded by shn_RS08385.
- 3 H2O + 7,8-Dihydroneopterin 3'-triphosphate => 3 Phosphate + 3 H+ + Dihydroneopterin in the cytosol. 2-Amino-4-hydroxy-6-(erythro-1,2,3-trihydroxypropyl) dihydropteridine triphosphate phosphohydrolase (alkaline optimum) (EC 3.1.3.1), encoded by shn_RS01055 and shn_RS09615 and shn_RS06875 and shn_RS28265 and shn_RS06975 and shn_RS15375 and shn_RS26165 and shn_RS21365 and shn_RS10670 and shn_RS20920 and shn_RS04910 and shn_RS04460 and shn_RS05805 and shn_RS34110 and shn_RS12400 and shn_RS10190 and shn_RS34160.
- Dihydroneopterin <=> Glycolaldehyde + 6-hydroxymethyl dihydropterin in the cytosol. 2-amino-4-hydroxy-6-(D-erythro-1,2,3-trihydroxypropyl)-7,8-dihydropteridine glycolaldehyde-lyase (EC 4.1.2.25), encoded by shn_RS09820.
- ATP + 6-hydroxymethyl dihydropterin <=> AMP + H+ + 2-Amino-4-hydroxy-6-hydroxymethyl-7-8-dihydropteridinediphosphate in the cytosol. ATP:2-amino-4-hydroxy-6-hydroxymethyl-7,8-dihydropteridine 6'-pyrophosphotransferase (EC 2.7.6.3), encoded by shn_RS09815.

Subsystem: Folate biosynthesis